Purine metabolism - Anopheles darlingi (American malaria mosquito)
KEGG pathway adar00230
Organism: Anopheles darlingi (American malaria mosquito) (Eukaryotes > Animals > Insects > Diptera)
Derived from the reference map by orthology, which does not show that the pathway is active here.
Only part of this genome's gene assignments is listed here.
Class: Metabolism > Nucleotide metabolism

De novo purine biosynthesis, PRPP + glutamine => IMP (module M00048, complete in this genome)
1. 5-Phospho-alpha-D-ribose 1-diphosphate + L-Glutamine => 5-Phosphoribosylamine. 5-Phosphoribosylamine + Diphosphate + L-Glutamate <=> L-Glutamine + 5-Phospho-alpha-D-ribose 1-diphosphate + H2O (R01072, EC 2.4.2.14). Catalysed by amidophosphoribosyltransferase: 125955481.
2. 5-Phosphoribosylamine => 5'-Phosphoribosylglycinamide. ATP + 5-Phosphoribosylamine + Glycine <=> ADP + Orthophosphate + 5'-Phosphoribosylglycinamide (R04144, EC 6.3.4.13). Catalysed by phosphoribosylamine--glycine ligase / phosphoribosylglycinamide formyltransferase / phosphoribosylformylglycinamidine cyclo-ligase: Gart (125948074).
3. 5'-Phosphoribosylglycinamide => 5'-Phosphoribosyl-N-formylglycinamide. 10-Formyltetrahydrofolate + 5'-Phosphoribosylglycinamide <=> Tetrahydrofolate + 5'-Phosphoribosyl-N-formylglycinamide (R04325, EC 2.1.2.2). Catalysed by phosphoribosylamine--glycine ligase / phosphoribosylglycinamide formyltransferase / phosphoribosylformylglycinamidine cyclo-ligase: Gart.
4. 5'-Phosphoribosyl-N-formylglycinamide => 2-(Formamido)-N1-(5'-phosphoribosyl)acetamidine. ATP + 5'-Phosphoribosyl-N-formylglycinamide + L-Glutamine + H2O <=> ADP + Orthophosphate + 2-(Formamido)-N1-(5'-phosphoribosyl)acetamidine + L-Glutamate (R04463, EC 6.3.5.3). Catalysed by phosphoribosylformylglycinamidine synthase: Pfas (125951842).
5. 2-(Formamido)-N1-(5'-phosphoribosyl)acetamidine => Aminoimidazole ribotide. ATP + 2-(Formamido)-N1-(5'-phosphoribosyl)acetamidine <=> ADP + Orthophosphate + Aminoimidazole ribotide (R04208, EC 6.3.3.1). Catalysed by phosphoribosylamine--glycine ligase / phosphoribosylglycinamide formyltransferase / phosphoribosylformylglycinamidine cyclo-ligase: Gart.
6. Aminoimidazole ribotide => 5-Carboxyamino-1-(5-phospho-D-ribosyl)imidazole. Reaction R07404.
7. 5-Carboxyamino-1-(5-phospho-D-ribosyl)imidazole <=> 1-(5-Phospho-D-ribosyl)-5-amino-4-imidazolecarboxylate. Reaction R07405.
* Alternative to steps 6-7: Aminoimidazole ribotide <=> 1-(5-Phospho-D-ribosyl)-5-amino-4-imidazolecarboxylate. 1-(5-Phospho-D-ribosyl)-5-amino-4-imidazolecarboxylate <=> Aminoimidazole ribotide + CO2 (R04209, EC 4.1.1.21). Catalysed by phosphoribosylaminoimidazole carboxylase / phosphoribosylaminoimidazole-succinocarboxamide synthase: Paics (125951915).
8. 1-(5-Phospho-D-ribosyl)-5-amino-4-imidazolecarboxylate <=> 1-(5'-Phosphoribosyl)-5-amino-4-(N-succinocarboxamide)-imidazole. ATP + 1-(5-Phospho-D-ribosyl)-5-amino-4-imidazolecarboxylate + L-Aspartate <=> ADP + Orthophosphate + 1-(5'-Phosphoribosyl)-5-amino-4-(N-succinocarboxamide)-imidazole (R04591, EC 6.3.2.6). Catalysed by phosphoribosylaminoimidazole carboxylase / phosphoribosylaminoimidazole-succinocarboxamide synthase: Paics.
9. 1-(5'-Phosphoribosyl)-5-amino-4-(N-succinocarboxamide)-imidazole <=> 1-(5'-Phosphoribosyl)-5-amino-4-imidazolecarboxamide. 1-(5'-Phosphoribosyl)-5-amino-4-(N-succinocarboxamide)-imidazole <=> Fumarate + 1-(5'-Phosphoribosyl)-5-amino-4-imidazolecarboxamide (R04559, EC 4.3.2.2). Catalysed by adenylosuccinate lyase: Adsl (125949149).
10. 1-(5'-Phosphoribosyl)-5-amino-4-imidazolecarboxamide => 1-(5'-Phosphoribosyl)-5-formamido-4-imidazolecarboxamide. 10-Formyltetrahydrofolate + 1-(5'-Phosphoribosyl)-5-amino-4-imidazolecarboxamide <=> Tetrahydrofolate + 1-(5'-Phosphoribosyl)-5-formamido-4-imidazolecarboxamide (R04560, EC 2.1.2.3). Catalysed by phosphoribosylaminoimidazolecarboxamide formyltransferase / IMP cyclohydrolase: 125949302.
11. 1-(5'-Phosphoribosyl)-5-formamido-4-imidazolecarboxamide <=> IMP. IMP + H2O <=> 1-(5'-Phosphoribosyl)-5-formamido-4-imidazolecarboxamide (R01127, EC 3.5.4.10). Catalysed by phosphoribosylaminoimidazolecarboxamide formyltransferase / IMP cyclohydrolase: 125949302.

Adenine ribonucleotide biosynthesis, IMP => ADP,ATP (module M00049, complete in this genome)
1. IMP => N6-(1,2-Dicarboxyethyl)-AMP. GTP + IMP + L-Aspartate <=> GDP + Orthophosphate + N6-(1,2-Dicarboxyethyl)-AMP (R01135, EC 6.3.4.4). Catalysed by adenylosuccinate synthase: Adss (125950704).
2. N6-(1,2-Dicarboxyethyl)-AMP => AMP. N6-(1,2-Dicarboxyethyl)-AMP <=> Fumarate + AMP (R01083, EC 4.3.2.2). Catalysed by adenylosuccinate lyase: Adsl.
3. AMP <=> ADP. ATP + AMP <=> 2 ADP (R00127, EC 2.7.4.3). Catalysed by adenylate kinase: Ak6 (125957167). Alternatively: Nucleoside triphosphate + AMP <=> NDP + ADP (R00333, EC 2.7.4.10). Catalysed by nucleoside-triphosphate--adenylate kinase: Ak3 (125949862).
4. ADP <=> ATP. Reaction R00331.

Purine degradation, xanthine => urea (module M00546, complete in this genome)
1. Xanthine => Urate. Reaction R02103 or R02107.
2. Urate => 5-Hydroxyisourate. Urate + Oxygen + H2O <=> 5-Hydroxyisourate + Hydrogen peroxide (R02106, EC 1.7.3.3). Catalysed by urate oxidase: Uro (125951520).
3. 5-Hydroxyisourate => 5-Hydroxy-2-oxo-4-ureido-2,5-dihydro-1H-imidazole-5-carboxylate. 5-Hydroxyisourate + H2O <=> 5-Hydroxy-2-oxo-4-ureido-2,5-dihydro-1H-imidazole-5-carboxylate (R06601, EC 3.5.2.17). Catalysed by 5-hydroxyisourate hydrolase: 125959355.
4. 5-Hydroxy-2-oxo-4-ureido-2,5-dihydro-1H-imidazole-5-carboxylate => (S)-Allantoin. 5-Hydroxy-2-oxo-4-ureido-2,5-dihydro-1H-imidazole-5-carboxylate <=> (S)-Allantoin + CO2 (R06604, EC 4.1.1.97). Catalysed by 2-oxo-4-hydroxy-4-carboxy-5-ureidoimidazoline decarboxylase: 125959648.
5. (S)-Allantoin <=> Allantoate. Reaction R02425.
6. Allantoate <=> Urea. Allantoate + H2O <=> (S)-Ureidoglycolate + Urea (R02422, EC 3.5.3.4). Catalysed by allantoicase: 125950294.

Further reactions
* AMP => IMP. AMP + H2O <=> IMP + Ammonia (R00181, EC 3.5.4.6). Catalysed by AMP deaminase: 125949466.
* Xanthosine 5'-phosphate => GMP. ATP + Xanthosine 5'-phosphate + Ammonia <=> AMP + Diphosphate + GMP (R01230, EC 6.3.5.2). Catalysed by GMP synthase (glutamine-hydrolysing): bur (125948753).
* Xanthosine 5'-phosphate => GMP. ATP + Xanthosine 5'-phosphate + L-Glutamine + H2O <=> AMP + Diphosphate + GMP + L-Glutamate (R01231, EC 6.3.5.2). Catalysed by GMP synthase (glutamine-hydrolysing): bur.
* Guanine => Xanthine. Guanine + H2O <=> Xanthine + Ammonia (R01676, EC 3.5.4.3). Catalysed by guanine deaminase: DhpD (125956554).
* D-Ribose 5-phosphate => 5-Phospho-alpha-D-ribose 1-diphosphate. ATP + D-Ribose 5-phosphate <=> AMP + 5-Phospho-alpha-D-ribose 1-diphosphate (R01049, EC 2.7.6.1). Catalysed by ribose-phosphate pyrophosphokinase: Prps (125955813).
* 1-(5'-Phosphoribosyl)-5-amino-4-imidazolecarboxamide <=> 5-Amino-4-imidazolecarboxyamide. 1-(5'-Phosphoribosyl)-5-amino-4-imidazolecarboxamide + Diphosphate <=> 5-Amino-4-imidazolecarboxyamide + 5-Phospho-alpha-D-ribose 1-diphosphate (R04378, EC 2.4.2.7). Catalysed by adenine phosphoribosyltransferase: Aprt (125957237).
* Deoxyadenosine => dAMP. ATP + Deoxyadenosine <=> ADP + dAMP (R02089, EC 2.7.1.145). Catalysed by deoxynucleoside kinase: 125948202.
* dAMP <=> dADP. ATP + dAMP <=> ADP + dADP (R01547, EC 2.7.4.3). Catalysed by adenylate kinase: Ak6.
* dAMP <=> Deoxyadenosine. dAMP + H2O <=> Deoxyadenosine + Orthophosphate (R02088, EC 3.1.3.89). Catalysed by 5'-deoxynucleotidase: 125948757.
* AMP <=> Adenine. AMP + Diphosphate <=> Adenine + 5-Phospho-alpha-D-ribose 1-diphosphate (R00190, EC 2.4.2.7). Catalysed by adenine phosphoribosyltransferase: Aprt.
* Adenosine <=> AMP. ATP + Adenosine <=> ADP + AMP (R00185, EC 2.7.1.20). Catalysed by adenosine kinase: Adk3 (125948754), Adk2 (125956116).
* ADP => dADP. dADP + Thioredoxin disulfide + H2O <=> Thioredoxin + ADP (R02017, EC 1.17.4.1). Catalysed by ribonucleoside-diphosphate reductase subunit M1: RnrL (125952016); ribonucleoside-diphosphate reductase subunit M2: RnrS (125957611).
* P1,P4-Bis(5'-adenosyl)tetraphosphate => ATP. P1,P4-Bis(5'-adenosyl)tetraphosphate + H2O <=> ATP + AMP (R00184, EC 3.6.1.17). Catalysed by bis(5'-nucleosidyl)-tetraphosphatase: Apf (125950458).
* ATP => ADP. ATP + H2O <=> ADP + Orthophosphate (R00086, EC 3.6.1.15). Catalysed by nucleoside-triphosphatase: 125955844.
* ATP => 3',5'-Cyclic AMP. ATP <=> 3',5'-Cyclic AMP + Diphosphate (R00089, EC 4.6.1.1). Catalysed by adenylate cyclase: ACXD (125957085); adenylate cyclase 1: rut (125948055); adenylate cyclase 2: Adcy2 (125956919); adenylate cyclase 3: Ac3 (125951336); adenylate cyclase 8: Adcy8 (125959653); adenylate cyclase 9: Ac13E (125957009).
* 3',5'-Cyclic AMP => AMP. 3',5'-Cyclic AMP + H2O <=> AMP (R00191, EC 3.1.4.17, 3.1.4.53). Catalysed by dual 3',5'-cyclic-AMP and -GMP phosphodiesterase 11: 125950772; calcium/calmodulin-dependent 3',5'-cyclic nucleotide phosphodiesterase: 125952297; cGMP-dependent 3',5'-cyclic phosphodiesterase: 125960040; high affinity cAMP-specific and IBMX-insensitive 3',5'-cyclic phosphodiesterase 8: Pde8 (125954419).
* GDP => GMP. GDP + H2O <=> GMP + Orthophosphate (R00328, EC 3.6.1.6). Catalysed by ectonucleoside triphosphate diphosphohydrolase 5/6: NTPase (125960169); soluble calcium-activated nucleotidase 1: 125952774.
* GDP => dGDP. dGDP + Thioredoxin disulfide + H2O <=> GDP + Thioredoxin (R02019, EC 1.17.4.1). Catalysed by ribonucleoside-diphosphate reductase subunit M1: RnrL; ribonucleoside-diphosphate reductase subunit M2: RnrS.
* dGTP => dGMP. dGTP + H2O <=> dGMP + Diphosphate (R01855, EC 3.6.1.-). Catalysed by XTP/dITP diphosphohydrolase: 125952104.
* dGMP <=> Deoxyguanosine. dGMP + H2O <=> Deoxyguanosine + Orthophosphate (R01968, EC 3.1.3.89). Catalysed by 5'-deoxynucleotidase: 125948757.
* Deoxyguanosine <=> dGMP. ATP + Deoxyguanosine <=> ADP + dGMP (R01967, EC 2.7.1.145). Catalysed by deoxynucleoside kinase: 125948202.
* N6-Succino-2-amino-2'-deoxyadenylate => dZMP. N6-Succino-2-amino-2'-deoxyadenylate <=> dZMP + Fumarate (R12851, EC 4.3.2.2). Catalysed by adenylosuccinate lyase: Adsl.
* Guanosine 3'-diphosphate 5'-triphosphate <=> Guanosine 3',5'-bis(diphosphate). Guanosine 3'-diphosphate 5'-triphosphate + H2O <=> Guanosine 3',5'-bis(diphosphate) + Orthophosphate (R03409, EC 3.6.1.11). Catalysed by exopolyphosphatase: pn (125951180).
* GTP => 3',5'-Cyclic GMP. GTP <=> 3',5'-Cyclic GMP + Diphosphate (R00434, EC 4.6.1.1, 4.6.1.2). Catalysed by adenylate cyclase: ACXD; guanylate cyclase, other: 125953389; adenylate cyclase 1: rut; adenylate cyclase 2: Adcy2; adenylate cyclase 3: Ac3; adenylate cyclase 8: Adcy8; adenylate cyclase 9: Ac13E; guanylate cyclase soluble subunit alpha: 125959962; guanylate cyclase soluble subunit beta: Gycbeta100B (125948243); guanylate cyclase 2D/E: 125948536.
* 3',5'-Cyclic GMP => GMP. 3',5'-Cyclic GMP + H2O <=> GMP (R01234, EC 3.1.4.17, 3.1.4.35). Catalysed by dual 3',5'-cyclic-AMP and -GMP phosphodiesterase 11: 125950772; calcium/calmodulin-dependent 3',5'-cyclic nucleotide phosphodiesterase: 125952297; retinal rod rhodopsin-sensitive cGMP 3',5'-cyclic phosphodiesterase subunit delta: PrBP (125957170); high affinity cGMP-specific 3',5'-cyclic phosphodiesterase 9: 125950339; cGMP-specific 3',5'-cyclic phosphodiesterase, invertebrate: 125950264; cGMP-dependent 3',5'-cyclic phosphodiesterase: 125960040.
* GTP => P1,P4-Bis(5'-guanosyl) tetraphosphate. P1,P4-Bis(5'-guanosyl) tetraphosphate + H2O <=> GTP + GMP (R01232, EC 3.6.1.17). Catalysed by bis(5'-nucleosidyl)-tetraphosphatase: Apf.
* ITP => IMP. ITP + H2O <=> IMP + Diphosphate (R00720, EC 3.6.1.66). Catalysed by XTP/dITP diphosphohydrolase: 125952104.
* IDP => IMP. IDP + H2O <=> IMP + Orthophosphate (R00961, EC 3.6.1.6). Catalysed by ectonucleoside triphosphate diphosphohydrolase 5/6: NTPase; soluble calcium-activated nucleotidase 1: 125952774.
* ADP-ribose => D-Ribose 5-phosphate. ADP-ribose + H2O <=> AMP + D-Ribose 5-phosphate (R01054, EC 3.6.1.13). Catalysed by ADP-ribose diphosphatase: 125955061.
* alpha-D-Ribose 1-phosphate <=> D-Ribose 5-phosphate (R01057, EC 5.4.2.2). Catalysed by phosphoglucomutase: Pgm1 (125956739).
* P1,P4-Bis(5'-xanthosyl) tetraphosphate => XTP. P1,P4-Bis(5'-xanthosyl) tetraphosphate + H2O <=> XTP + Xanthosine 5'-phosphate (R02805, EC 3.6.1.17). Catalysed by bis(5'-nucleosidyl)-tetraphosphatase: Apf.
* XTP => Xanthosine 5'-phosphate. XTP + H2O <=> Xanthosine 5'-phosphate + Diphosphate (R02720, EC 3.6.1.66). Catalysed by XTP/dITP diphosphohydrolase: 125952104.
* dITP => 2'-Deoxyinosine 5'-phosphate. dITP + H2O <=> 2'-Deoxyinosine 5'-phosphate + Diphosphate (R03531, EC 3.6.1.66). Catalysed by XTP/dITP diphosphohydrolase: 125952104.

Modules complete in this genome
* De novo purine biosynthesis, PRPP + glutamine => IMP (M00048)
* Adenine ribonucleotide biosynthesis, IMP => ADP,ATP (M00049)
* PRPP biosynthesis, ribose-5P => PRPP (M00005)
* Purine degradation, xanthine => urea (M00546)
